Organism: Mus musculus
Source: Rat Genome Database disease ontology annotations
Evidence codes: ISO sequence orthology

Genes annotated directly (1):
- Prom1 (prominin 1): ISO from CTD; ISO from OMIM; ISO from ClinVar PMID:24265693

Disease: retinal macular dystrophy 2
A retinal macular dystrophy characterized by slowly progressive ''bull's eye'' maculopathy, mild visual impairment, and central scotomata that has material basis in heterozygous mutation in the PROM1 gene on chromosome 4p15.32.
Identifier: DOID:0070517
Synonyms: MCDR2; retinal macular dystrophy type 2
Parent terms: is a retinal macular dystrophy
